EMBL GEMs Chrysiogenes arsenatis DSM 11915: Pyruvate metabolism
Organism: Chrysiogenes arsenatis DSM 11915
8 reactions and 7 genes.
The model file names no subsystems; reactions are grouped by the subsystem or pathway that their identifiers have in BiGG, VMH, KEGG or MetaCyc, so a group may be only a fragment of its pathway.

reaction | equation | compartment | EC | gene rule | PMID
ACKr: Acetate kinase | Acetate + ATP <=> Acetyl phosphate + ADP | cytosol | 2.7.2.15 | WP_027390352.1 | -
PTAr: Phosphotransacetylase | Acetyl-CoA + Phosphate <=> Acetyl phosphate + CoA | cytosol | 2.3.1.8 | WP_027390351.1 | -
LDH_D: D-lactate dehydrogenase | D-Lactate + NAD+ <=> H+ + NADH + Pyruvate | cytosol | 1.1.1.28 | WP_027390015.1 | -
PFOR: Pyruvate flavodoxin oxidoreductase | CoA + H+ + Pyruvate + Flavodoxin (oxidized) - obsolete => Acetyl-CoA + CO2 + Flavodoxin (reduced) - obsolete | cytosol | 1.2.7.-, 1.2.7.1 | WP_027389061.1 and WP_084417484.1 | -
SUCOAACTr: Succinyl-CoA:acetate CoA transferase | Acetate + Succinyl-CoA <=> Acetyl-CoA + Succinate | cytosol | 2.8.3.18 | WP_027389664.1 | -
POR5: Pyruvate synthase | CoA + 2 Flavodoxin semi oxidized + Pyruvate => Acetyl-CoA + CO2 + 2 Flavodoxin reduced + H+ | cytosol | - | - | -
ALCD2ir: Alcohol dehydrogenase  reverse rxn  acetaldehyde   ethanol | Acetaldehyde + H+ + NADH => Ethanol + NAD+ | cytosol | 1.1.1.71 | WP_027390660.1 | -
ALCD2x: Alcohol dehydrogenase (ethanol) | Ethanol + NAD+ <=> Acetaldehyde + H+ + NADH | cytosol | 1.1.1.71 | WP_027390660.1 | -